Vesicle trafficking > post-Golgi trafficking > target membrane fusion > membrane fusion complexes > Qb-type SNARE components
Davidia involucrata, MapMan bin assignment (PLAZA 5.0)

Identifier: 22.3.5.1.2
Parent bin: Vesicle trafficking > post-Golgi trafficking > target membrane fusion > membrane fusion complexes
Child terms with annotated genes: Vesicle trafficking > post-Golgi trafficking > target membrane fusion > membrane fusion complexes > Qb-type SNARE components > VTI-group component (3); Vesicle trafficking > post-Golgi trafficking > target membrane fusion > membrane fusion complexes > Qb-type SNARE components > membrin-group component (2); Vesicle trafficking > post-Golgi trafficking > target membrane fusion > membrane fusion complexes > Qb-type SNARE components > GOS-group component (3); Vesicle trafficking > post-Golgi trafficking > target membrane fusion > membrane fusion complexes > Qb-type SNARE components > NPSN-group component (4); Vesicle trafficking > post-Golgi trafficking > target membrane fusion > membrane fusion complexes > Qb-type SNARE components > Sec20-group component (2)

Vesicle trafficking > post-Golgi trafficking > target membrane fusion > membrane fusion complexes > Qb-type SNARE components > VTI-group component (3):
Dinv33787 Dinv16688 Dinv10656

Vesicle trafficking > post-Golgi trafficking > target membrane fusion > membrane fusion complexes > Qb-type SNARE components > membrin-group component (2):
Dinv25059, Dinv05568

Vesicle trafficking > post-Golgi trafficking > target membrane fusion > membrane fusion complexes > Qb-type SNARE components > GOS-group component (3):
- Dinv09914
- Dinv43683
- Dinv44134

Vesicle trafficking > post-Golgi trafficking > target membrane fusion > membrane fusion complexes > Qb-type SNARE components > NPSN-group component (4):
Dinv18025, Dinv29514, Dinv28893, Dinv25158

Vesicle trafficking > post-Golgi trafficking > target membrane fusion > membrane fusion complexes > Qb-type SNARE components > Sec20-group component (2):
Dinv27121, Dinv30772
